L-serine biosynthesis in Mesocricetibacter intestinalis

Class: Amino-acid biosynthesis. Proteins placed by automatic annotation (unreviewed entries).

Sub-pathway: L-serine from 3-phospho-D-glycerate
Step 1 of 3: phosphoglycerate dehydrogenase (EC 1.1.1.95); 2-oxoglutarate reductase (EC 1.1.1.399). Genes: EDC45_1048 (A0A4R6V8L9)
  (2R)-3-phosphoglycerate + NAD(+) = 3-phosphooxypyruvate + NADH + H(+) [RHEA:12641]
  (R)-2-hydroxyglutarate + NAD(+) = 2-oxoglutarate + NADH + H(+) [RHEA:49612]
Step 3 of 3: phosphoserine phosphatase (EC 3.1.3.3). Genes: EDC45_0285 (A0A4R6VBP0)
  O-phospho-L-serine + H2O = L-serine + phosphate [RHEA:21208]
  O-phospho-D-serine + H2O = D-serine + phosphate [RHEA:24873]
